LOC103849930 targets
Brassica rapa, PlantRegMap

Product: ethylene-responsive transcription factor ERF055
Method: promoter motif matches that lie in conserved elements or pass the FunTFBS conservation filter

Targets with a functional binding site (FunTFBS) (267):
LOC103827515 LOC103827656 LOC103827676 LOC103827837 LOC103828023 LOC103828476 LOC103828538 LOC103828547 LOC103828558 LOC103828653 LOC103828930 LOC103828961 LOC103828962 LOC103829125 LOC103829453 LOC103829489 LOC103829527 LOC103829602 LOC103829790 LOC103830175 LOC103830560 LOC103830800 LOC103830876 LOC103831258 LOC103831296
LOC103831316 LOC103831424 LOC103831542 LOC103831544 LOC103831658 LOC103831923 LOC103831950 LOC103832013 LOC103832065 LOC103832088 LOC103832101 LOC103832205 LOC103832308 LOC103832563 LOC103832595 LOC103832804 LOC103832835 LOC103833187 LOC103833399 LOC103833650 LOC103834039 LOC103834778 LOC103835171 LOC103835172 LOC103835484
LOC103835558 LOC103835821 LOC103836027 LOC103836574 LOC103836653 LOC103836841 LOC103836876 LOC103837031 LOC103838116 LOC103838394 LOC103838854 LOC103838946 LOC103839075 LOC103839127 LOC103839260 LOC103839604 LOC103839629 LOC103839794 LOC103840013 LOC103840238 LOC103840431 LOC103840487 LOC103840805 LOC103841150 LOC103841163
LOC103841175 LOC103841216 LOC103841287 LOC103841396 LOC103841582 LOC103841587 LOC103841739 LOC103842090 LOC103842477 LOC103842616 LOC103842632 LOC103842698 LOC103842855 LOC103843908 LOC103843972 LOC103843974 LOC103844602 LOC103844603 LOC103844605 LOC103844644 LOC103844828 LOC103845241 LOC103845378 LOC103845615 LOC103845616
LOC103846192 LOC103846312 LOC103846390 LOC103846520 LOC103846702 LOC103846909 LOC103846936 LOC103846968 LOC103846980 LOC103846999 LOC103847138 LOC103847508 LOC103847595 LOC103848239 LOC103848352 LOC103848914 LOC103849162 LOC103849989 LOC103850359 LOC103850985 LOC103851166 LOC103851431 LOC103851571 LOC103851721 LOC103851724
LOC103852155 LOC103852164 LOC103852552 LOC103852643 LOC103852676 LOC103852907 LOC103852970 LOC103853005 LOC103853973 LOC103854137 LOC103854427 LOC103854624 LOC103854898 LOC103855172 LOC103855666 LOC103855962 LOC103855991 LOC103856107 LOC103856126 LOC103856205 LOC103856398 LOC103856401 LOC103856447 LOC103856520 LOC103856574
LOC103856577 LOC103856790 LOC103856834 LOC103856952 LOC103856991 LOC103857128 LOC103857182 LOC103857198 LOC103857221 LOC103857597 LOC103857775 LOC103858127 LOC103858760 LOC103859044 LOC103859047 LOC103859078 LOC103859443 LOC103859543 LOC103859547 LOC103859699 LOC103859830 LOC103860328 LOC103860443 LOC103861112 LOC103861136
LOC103862122 LOC103862123 LOC103862240 LOC103862431 LOC103862582 LOC103862654 LOC103862744 LOC103863026 LOC103863082 LOC103863096 LOC103863123 LOC103863311 LOC103863414 LOC103863416 LOC103863418 LOC103863803 LOC103863876 LOC103864006 LOC103864100 LOC103864263 LOC103864265 LOC103864305 LOC103864319 LOC103864425 LOC103864688
LOC103865282 LOC103865283 LOC103865496 LOC103865553 LOC103865588 LOC103865589 LOC103865677 LOC103865728 LOC103865833 LOC103865941 LOC103866031 LOC103866607 LOC103866623 LOC103866700 LOC103866792 LOC103867356 LOC103867468 LOC103867571 LOC103867861 LOC103868205 LOC103868560 LOC103868701 LOC103868849 LOC103868925 LOC103868926
LOC103869089 LOC103869200 LOC103869265 LOC103869332 LOC103869339 LOC103869713 LOC103869740 LOC103869796 LOC103869882 LOC103870083 LOC103870104 LOC103870116 LOC103870264 LOC103870302 LOC103870346 LOC103870682 LOC103870951 LOC103871274 LOC103871461 LOC103871464 LOC103871569 LOC103871885 LOC103871886 LOC103872336 LOC103872970
LOC103872973 LOC103873001 LOC103873049 LOC103873083 LOC103873237 LOC103873509 LOC103873700 LOC103873891 LOC103874005 LOC103874045 LOC103874618 LOC103875230 LOC103875460 TRNAP-AGG TRNAR-CCU TRNAS-CGA TRNAV-UAC

Targets with a motif in a conserved element (1068):
LOC103875379, LOC103851069, LOC103850415, LOC103849151, LOC103859239, LOC103837971, LOC103858446, LOC103841233, LOC103837602, TRNAP-UGG, LOC103874539, LOC103872088, LOC103846231, LOC103865917, LOC103863315, LOC103870837, LOC103828169, LOC103850981, LOC103834426, LOC103874990, LOC103868387, LOC103830344, LOC103832876, LOC103870638, LOC103843828,
LOC103830397, LOC103845415, LOC103839746, LOC103861512, LOC103869362, LOC103870843, LOC103840374, LOC103847073, LOC103856556, LOC103845888, LOC103860410, LOC103874525, LOC103850233, LOC103837876, LOC103827638, TRNAE-UUC, LOC103834960, TRNAF-GAA, LOC103834128, LOC103838115, LOC103837369, LOC103870857, LOC103847555, LOC103869578, LOC103849359,
LOC103853700, LOC103828565, LOC103859653, LOC103854273, LOC103835351, LOC103838449, LOC103837525, LOC103867115, LOC103864713, LOC103854459, LOC103853752, LOC103841053, LOC103845117, LOC103851184, LOC103865160, LOC103828172, LOC103873520, LOC103870511, LOC103836788, LOC103836400, LOC103845857, LOC103836629, LOC103846626, LOC103844845, LOC103866828,
LOC103842269, LOC103835365, LOC103857823, TRNAT-UGU, LOC103833981, LOC103843591, LOC103862770, LOC103855408, LOC103866098, LOC103854334, LOC103840371, LOC103831053, LOC103869211, LOC103839578, LOC103835047, LOC103862963, LOC103847307, LOC103859388, LOC103861350, LOC103858863, LOC103855458, LOC103868951, LOC103866186, LOC103830438, LOC103856506,
LOC103856689, LOC103869515, LOC103833541, LOC103841689, LOC103830382, LOC103835836, LOC103830395, LOC103831830, LOC103857890, LOC103865484, LOC103851136, LOC103842852, LOC103843027, LOC103832839, LOC103838240, LOC103875260, LOC103830773, LOC103860154, LOC103840922, LOC103853669, LOC103861294, LOC103866543, LOC103860312, LOC103829841, LOC103830938,
LOC103840945, LOC103872226, LOC103869601, LOC103856694, LOC103856717, LOC103844094, LOC103856886, LOC103835101, LOC103829085, LOC103835526, LOC103872745, LOC103870581, LOC103865019, LOC103843775, LOC103871418, LOC103833554, LOC103834192, LOC103850862, LOC103836630, LOC103847133, LOC103856074, LOC103850236, LOC103866694, LOC103827533, LOC103841767,
LOC103843671, LOC103870624, LOC103855704, LOC103843497, LOC103855258, LOC103836469, LOC103829116, LOC103872434, LOC103861401, LOC103844566, LOC103849727, LOC103872077, LOC103835209, LOC103858803, LOC103831868, LOC103863465, LOC103844014, LOC103869415, LOC103860007, LOC103850708, LOC103841507, LOC103866388, LOC103841661, LOC103866118, LOC103863604,
LOC103859287, LOC103844558, LOC103829154, LOC103867074, LOC103866981, LOC103851210, LOC103855195, LOC103873976, LOC103832579, LOC103839511, LOC103830618, LOC103847419, LOC103866282, LOC103839189, LOC103850769, LOC103844864, LOC103845003, LOC103843633, LOC103863425, LOC103846533, LOC103844289, LOC103832310, LOC103831978, LOC103833190, LOC103846309,
LOC103864338, LOC103859582, LOC103852978, LOC103828929, LOC103843674, LOC103845271, LOC103866289, LOC103841740, LOC103854110, LOC103849145, LOC103837405, LOC103834111, LOC103835853, LOC103837511, LOC103855502, LOC103863426, LOC103858123, LOC103854863, LOC103834517, LOC103845218, LOC103841764, LOC103840895, LOC103847670, LOC103840453, LOC103837667,
LOC103855845, LOC103838839, LOC103860826, LOC103842248, LOC103831909, LOC103870658, LOC103833420, LOC103863272, LOC103857802, LOC103846822, LOC103830385, LOC103852792, LOC103865774, LOC103867182, LOC103850961, LOC103859809, LOC103835767, LOC103870973, LOC103838297, LOC103847074, LOC103852968, LOC103832213, LOC103857063, LOC103870856, LOC103851319,
LOC103867877, LOC103836348, LOC103835398, LOC103847119, LOC103834440, LOC103875259, LOC103857373, LOC103840392, LOC103836614, LOC103855984, LOC103835935, LOC103856431, LOC103870376, LOC103866997, LOC103863424, LOC103841232, LOC103853336, LOC103831756, LOC103866360, LOC103839051, LOC103860771, LOC103828276, LOC103841367, LOC103855827, LOC103843434,
LOC103850741, LOC103832380, LOC103847205, LOC103847204, LOC103837571, TRNAG-GCC, LOC103837606, LOC103843515, LOC103836481, LOC103857258, LOC103837871, LOC103851208, LOC103863428, LOC103870791, LOC103852670, LOC103851782, LOC103844776, LOC103828105, TRNAC-GCA, LOC103871371, LOC103866669, LOC103865828, LOC103865438, LOC103850296, LOC103849768,
LOC103843827, LOC103844310, LOC103872938, LOC103870734, LOC103859353, LOC103860478, LOC103830171, LOC103873902, LOC103835288, LOC103847690, LOC103861051, LOC103843589, LOC103845395, LOC103842178, LOC103868237, LOC103860617, LOC103867060, LOC103859132, LOC103835303, LOC103859417, LOC103832474, LOC103874226, LOC103862749, LOC103864337, LOC103856430,
LOC103866217, LOC103827885, LOC103835676, LOC103836810, LOC103857919, LOC103846891, LOC103854862, LOC103828120, LOC103843467, LOC103864256, LOC103866990, LOC103832807, LOC103869914, LOC103851711, LOC103827924, LOC103830654, LOC103851554, LOC103852743, LOC103830172, LOC103845250, LOC103854575, LOC103849775, LOC103866742, LOC103850909, LOC103871200,
LOC103862726, LOC103865598, LOC103873833, LOC103864168, LOC103829648, LOC103845836, LOC103836044, LOC103832225, LOC103855940, LOC103863944, LOC103874692, LOC103872090, LOC103845248, LOC103847980, LOC103832945, LOC103850334, LOC103837391, LOC103831867, LOC103874675, LOC103848961, LOC103871373, LOC103830875, LOC103845095, LOC103874699, LOC103873735,
LOC103855197, LOC103860359, LOC103855618, LOC103843518, LOC103837879, LOC103855882, LOC103866795, LOC103835536, LOC103845712, LOC103849740, LOC103848569, LOC103838652, LOC103842082, LOC103866366, LOC103873859, LOC103842306, LOC103855215, LOC103837550, LOC103865722, LOC103831605, LOC103857899, LOC103844232, LOC103845179, LOC103856032, LOC103856682,
LOC103853281, LOC103864699, LOC103840737, LOC103867189, LOC103836697, LOC103865658, LOC103845416, LOC103866961, LOC103851234, LOC103853731, LOC103843576, LOC103875416, LOC103872275, LOC103869566, LOC103866296, LOC103849071, LOC103871012, LOC103862642, LOC103842355, LOC103861508, LOC103842799, LOC103862295, LOC103849290, LOC103831648, LOC103870533,
LOC103853240, LOC103871526, TRNAV-AAC, LOC103830761, LOC103858533, LOC103846395, LOC103843266, LOC103847962, LOC103828113, LOC103845699, LOC103866102, TRNAK-UUU, LOC103850572, TRNAL-AAG, LOC103832342, LOC103861950, LOC103828365, LOC103862267, LOC103832352, LOC103830124, LOC103873224, LOC103850318, LOC103859142, LOC103845106, LOC103870207,
LOC103844092, LOC103838069, LOC103843593, LOC103836045, LOC103863423, LOC103866117, LOC103842112, MIR5725, LOC103834366, LOC103870888, LOC103863678, LOC103832970, LOC103834253, LOC103851301, LOC103867948, LOC103842930, LOC103865109, LOC103856148, LOC103852481, LOC103869699, LOC103828201, LOC103840716, LOC103844488, LOC103841160, LOC103861891,
LOC103837868, LOC103841960, LOC103832772, LOC103847541, LOC103869485, LOC103840966, LOC103866103, LOC103840670, LOC103862372, LOC103873726, LOC103836467, LOC103830178, LOC103860395, LOC103870190, LOC103828477, LOC103853367, LOC103863507, LOC103862049, LOC103833412, LOC103851032, LOC103830590, LOC103833385, LOC103859757, LOC103861041, LOC103860084,
LOC103855136, LOC103860037, LOC103829517, LOC103836025, LOC103872567, LOC103829063, LOC103859155, LOC103845111, LOC103836669, LOC103864788, LOC103874540, LOC103851524, LOC103864199, LOC103859054, LOC103836454, LOC103858673, LOC103864924, LOC103873994, LOC103841927, TRNAL-CAG, LOC103872715, LOC103869045, LOC103831803, LOC103863384, LOC103846374,
LOC103861038, LOC103852348, LOC103842775, LOC103868409, LOC103845185, LOC103865050, LOC103867700, LOC103847362, LOC103832737, LOC103837332, LOC103871228, LOC103846892, LOC103861247, LOC103850821, LOC103854982, LOC103871858, LOC103845721, LOC103849243, LOC103866152, LOC103846760, LOC103857054, LOC103870778, LOC103843190, LOC103845623, LOC103850836,
LOC103831094, LOC103872793, LOC103848884, LOC103839449, LOC103832170, LOC103857686, LOC103828188, LOC103844290, LOC103874438, LOC103831683, LOC103863405, LOC103858820, LOC103870277, TRNAQ-CUG, LOC103834543, LOC103829151, LOC103859418, LOC103869454, LOC103859083, LOC103846403, LOC103833159, LOC103841528, LOC103851799, LOC103856545, LOC103862481,
LOC103859082, LOC103830370, LOC103854661, LOC103844091, LOC103852551, LOC103868550, LOC103859808, LOC103867058, LOC103851837, LOC103830312, LOC103870725, LOC103874221, LOC103855636, LOC103836703, LOC103856268, LOC103871408, LOC103832499, LOC103834443, LOC103861456, LOC103832015, LOC103843356, LOC103838010, LOC103851555, LOC103845414, LOC103870842,
LOC103848811, LOC103845023, LOC103836414, LOC103870506, LOC103851114, LOC103836525, LOC103846293, LOC103870586, LOC103846400, LOC103872712, LOC103846875, LOC103867674, LOC103838178, LOC103841986, LOC103871282, LOC103837670, LOC103845260, LOC103854213, LOC103839639, LOC103865885, LOC103842324, LOC103835944, LOC103865519, LOC103855867, LOC103857467,
LOC103833928, LOC103842304, LOC103842255, LOC103844259, LOC103871013, LOC103849483, LOC103831560, LOC103844555, LOC103844386, LOC103831753, LOC103856869, LOC103837601, LOC103842092, LOC103832384, LOC103847483, LOC103857402, LOC103855407, LOC103837370, LOC103837434, LOC103831682, LOC103859752, LOC103859748, LOC103846584, LOC103869412, LOC103827600,
LOC103840802, LOC103856057, LOC103873568, LOC103873563, LOC103842541, LOC103837669, LOC103848816, LOC103850513, LOC103841699, LOC103845296, LOC103852146, LOC103874363, LOC103867175, LOC103837904, LOC103839436, LOC103858432, LOC103850620, LOC103845047, LOC103846109, LOC103872306, LOC103858107, LOC103840372, LOC103848033, LOC103871585, LOC103846208,
LOC103853903, LOC103852931, LOC103848046, LOC103830284, LOC103855617, LOC103856312, LOC103865027, LOC103874059, LOC103865630, LOC103873979, LOC103849971, LOC103865678, LOC103857494, LOC103849206, LOC103838742, LOC103829398, LOC103865840, LOC103865520, LOC103833699, LOC103836506, LOC103834101, LOC103866030, LOC103827616, LOC103836441, LOC103850040,
LOC103837776, LOC103855651, LOC103868521, LOC103866209, LOC103842730, LOC103837187, LOC103831863, LOC103858142, LOC103834775, LOC103856987, LOC103874233, LOC103873993, LOC103862248, LOC103831911, LOC103864356, LOC103860058, LOC103847175, LOC103842746, LOC103858115, LOC103845265, LOC103871895, LOC103851526, LOC103852343, LOC103846786, LOC103850575,
LOC103854266, LOC103848644, LOC103848933, LOC103836440, LOC103868950, LOC103869042, LOC103873754, LOC103830444, LOC103867272, LOC103874641, LOC103870253, LOC103828155, LOC103868110, LOC103838763, LOC103834672, LOC103848014, LOC103852899, LOC103846587, TRNAG-CCC, LOC103858887, LOC103871190, LOC103847366, LOC103855574, LOC103834112, LOC103862112,
LOC103829379, LOC103829546, LOC103850953, LOC103855911, LOC103849253, LOC103856943, LOC103847203, LOC103862621, LOC103856771, LOC103873982, LOC103859542, LOC103854315, LOC103839780, LOC103838299, LOC103866496, LOC103852053, LOC103836508, LOC103864015, LOC103836739, LOC103866106, LOC103855131, LOC103873515, LOC103849086, LOC103846579, LOC103858979,
LOC103872809, LOC103852717, LOC103830295, LOC103842175, LOC103845247, LOC103874198, LOC103850460, LOC103843649, LOC103865559, LOC103841462, LOC103833851, LOC103855880, LOC103866477, LOC103839903, LOC103844401, LOC103866208, LOC103833745, LOC103867521, LOC103844478, LOC103832350, LOC103850180, LOC103832397, LOC103872404, LOC103867708, LOC103844582,
LOC103853859, LOC103855135, LOC103857395, LOC103858885, LOC103846873, LOC103871047, LOC103829976, LOC103864110, LOC103835739, LOC103846843, LOC103842444, LOC103829668, LOC103871109, LOC103847824, LOC103870808, LOC103856801, LOC103857678, LOC103863374, LOC103859128, LOC103836259, LOC103850780, LOC103842818, LOC103872735, TRNAS-GCU, LOC103851333,
LOC103843002, LOC103864429, LOC103828556, LOC103852706, LOC103869034, LOC103846018, LOC103842508, LOC103843684, LOC103859288, LOC103860832, LOC103873861, LOC103857062, LOC103845490, LOC103847713, LOC103837581, LOC103862163, LOC103871255, TRNAS-AGA, LOC103851714, LOC103854362, LOC103874988, LOC103828213, LOC103832301, LOC103862412, LOC103856609,
LOC103862510, LOC103865603, LOC103845370, LOC103864187, LOC103874316, LOC103856042, LOC103863277, LOC103870895, LOC103832353, LOC103861118, LOC103836394, LOC103862748, LOC103854940, LOC103830398, LOC103864743, LOC103837662, LOC103835800, LOC103841818, LOC103835831, LOC103851181, LOC103853276, LOC103866935, LOC103832167, LOC103842177, LOC103861261,
LOC103853877, LOC103864687, LOC103845700, LOC103847007, LOC103870976, LOC103832873, LOC103833828, LOC103871434, LOC103854751, LOC103868649, LOC103855122, LOC103841926, LOC103865991, LOC103843028, LOC103870970, LOC103836144, LOC103837921, LOC103866932, LOC103855771, LOC103867839, LOC103859101, LOC103846359, LOC103875164, LOC103844015, LOC103864859,
LOC103860642, LOC103871110, LOC103836638, LOC103851385, LOC103843672, LOC103843464, LOC103847982, TRNAS-UGA, LOC103830329, LOC103866495, LOC103866806, LOC103836649, LOC103867359, LOC103854349, LOC103843218, LOC103861569, LOC103861568, LOC103852725, LOC103866772, LOC103871813, LOC103843559, LOC103867344, LOC103849312, LOC103828434, LOC103867900,
LOC103855851, LOC103837378, LOC103834156, LOC103838340, LOC103874907, LOC103834585, LOC103851352, LOC103833226, LOC103851725, LOC103829989, LOC103874902, LOC103855811, LOC103869884, LOC103874210, LOC103857361, LOC103830639, LOC103865723, LOC103846490, LOC103870829, LOC103858745, LOC103872539, LOC103871046, LOC103838351, TRNAA-UGC, LOC103858978,
LOC103863245, LOC103832016, LOC103874455, LOC103833739, LOC103855770, LOC103874147, LOC103830281, LOC103849057, LOC103857842, LOC103829111, LOC103846389, LOC103847087, LOC103845221, LOC103831880, LOC103871753, LOC103846080, LOC103865235, LOC103859391, LOC103837738, LOC103862679, LOC103864270, LOC103857406, LOC103831575, LOC103828051, LOC103865891,
LOC103829377, LOC103850804, LOC103854481, LOC103871010, LOC103864308, LOC103866774, LOC103854186, LOC103831997, LOC103853088, LOC103842822, LOC103833109, LOC103873014, LOC103855860, LOC103858831, LOC103850074, LOC103839174, LOC103867174, LOC103847417, LOC103858108, LOC103870544, LOC103854311, LOC103840509, LOC103873205, LOC103856316, LOC103873452,
LOC103863427, LOC103828592, LOC103870468, LOC103872403, LOC103867588, LOC103866235, LOC103829081, LOC103846523, LOC103871480, LOC103835147, LOC103871481, LOC103869745, LOC103832135, LOC103868272, LOC103827626, LOC103866559, LOC103829334, LOC103845825, LOC103841308, LOC103865340, LOC103865564, LOC103844400, LOC103842689, LOC103842696, LOC103842904,
LOC103838511, LOC103870873, LOC103840526, LOC103853592, LOC103834331, LOC103831704, LOC103857077, LOC103857213, LOC103846476, LOC103831052, LOC103844699, LOC103851974, LOC103836455, LOC103868378, LOC103850687, LOC103875451, LOC103859616, LOC103863997, LOC103827735, LOC103851754, LOC103833957, LOC103855637, LOC103839009, TRNAM-CAU, LOC103831824,
LOC103872538, LOC103860999, LOC103843816, LOC103855791, LOC103839501, LOC103864288, LOC103869567, LOC103852014, LOC103844789, LOC103871124, LOC103837129, LOC103843500, LOC103855455, LOC103847841, LOC103863020, LOC103847452, LOC103839096, LOC103833166
